Cell division > meiotic recombination > DNA strand exchange > recombinase (DMC1)
Glycine max, MapMan bin assignment (MapMan store resource 533)

Identifier: 13.3.4.1
Parent bin: Cell division > meiotic recombination > DNA strand exchange

Genes assigned to this bin (1):
- LOC548075 (RecA/Rad51/DMC1-like protein)
